Organism: Actinomadura darangshiensis. Proteins placed by automatic annotation (unreviewed entries).

Sub-pathway: XMP from IMP
Step 1 of 1: IMP dehydrogenase (EC 1.1.1.205). Genes: guaB (E1293_42480, A0A4V2YQW4)
  IMP + NAD(+) + H2O = XMP + NADH + H(+) [RHEA:11708]

Pathway: XMP biosynthesis via de novo pathway (purine metabolism) in Actinomadura darangshiensis.
